A KEGG organism pathway
Organism: Sclerotinia sclerotiorum (Eukaryotes > Fungi > Ascomycetes > Leotiomycetes)
Derived from the reference map by orthology, which does not show that the pathway is active here.

Reaction sequence 1
1. Pyruvate + Thiamin diphosphate => 2-(alpha-Hydroxyethyl)thiamine diphosphate. Pyruvate + Thiamin diphosphate <=> 2-(alpha-Hydroxyethyl)thiamine diphosphate + CO2 (R00014, EC 1.2.4.1). Catalysed by pyruvate dehydrogenase E1 component subunit alpha: SS1G_09626; pyruvate dehydrogenase E1 component subunit beta: SS1G_11343.
2. 2-(alpha-Hydroxyethyl)thiamine diphosphate + Enzyme N6-(lipoyl)lysine <=> [Dihydrolipoyllysine-residue acetyltransferase] S-acetyldihydrolipoyllysine + Thiamin diphosphate (R03270, EC 1.2.4.1). Catalysed by pyruvate dehydrogenase E1 component subunit alpha: SS1G_09626; pyruvate dehydrogenase E1 component subunit beta: SS1G_11343.
3. [Dihydrolipoyllysine-residue acetyltransferase] S-acetyldihydrolipoyllysine <=> Acetyl-CoA + Enzyme N6-(dihydrolipoyl)lysine. Acetyl-CoA + Enzyme N6-(dihydrolipoyl)lysine <=> CoA + [Dihydrolipoyllysine-residue acetyltransferase] S-acetyldihydrolipoyllysine (R02569, EC 2.3.1.12). Catalysed by pyruvate dehydrogenase E2 component (dihydrolipoyllysine-residue acetyltransferase): SS1G_14074.
  Alternative to steps 1-3: Pyruvate => Acetyl-CoA. Pyruvate + CoA + NAD+ <=> Acetyl-CoA + CO2 + NADH + H+ (R00209, EC 1.2.1.104). Catalysed by pyruvate dehydrogenase E1 component subunit alpha: SS1G_09626; pyruvate dehydrogenase E1 component subunit beta: SS1G_11343; dihydrolipoyl dehydrogenase: SS1G_11008; pyruvate dehydrogenase E2 component (dihydrolipoyllysine-residue acetyltransferase): SS1G_14074.
4. Enzyme N6-(dihydrolipoyl)lysine <=> Enzyme N6-(lipoyl)lysine. Enzyme N6-(dihydrolipoyl)lysine + NAD+ <=> Enzyme N6-(lipoyl)lysine + NADH + H+ (R07618, EC 1.8.1.4). Catalysed by dihydrolipoyl dehydrogenase: SS1G_11008.

Further reactions
  (S)-Malate <=> Pyruvate + CO2. (S)-Malate + NADP+ <=> Pyruvate + CO2 + NADPH + H+ (R00216, EC 1.1.1.40). Catalysed by malate dehydrogenase (oxaloacetate-decarboxylating)(NADP+): SS1G_08827.
  Acetyl phosphate <=> Acetate. ATP + Acetate <=> ADP + Acetyl phosphate (R00315, EC 2.7.2.1). Catalysed by acetate kinase: SS1G_06789.
  Oxaloacetate <=> (S)-Malate. (S)-Malate + NAD+ <=> Oxaloacetate + NADH + H+ (R00342, EC 1.1.1.37). Catalysed by malate dehydrogenase: SS1G_08975, SS1G_13825.
  Phosphoenolpyruvate => Pyruvate. ATP + Pyruvate <=> ADP + Phosphoenolpyruvate (R00200, EC 2.7.1.40). Catalysed by pyruvate kinase: SS1G_04568.
  Acetyl-CoA => Acetate. Acetyl-CoA + H2O <=> CoA + Acetate (R00227, EC 3.1.2.1). Catalysed by acetyl-CoA hydrolase: SS1G_03975.
  Acetate <=> Acetyl adenylate. ATP + Acetate <=> Diphosphate + Acetyl adenylate (R00316, EC 6.2.1.1). Catalysed by acetyl-CoA synthetase: SS1G_05351.
  Acetyl adenylate <=> Acetyl-CoA. Acetyl adenylate + CoA <=> AMP + Acetyl-CoA (R00236, EC 6.2.1.1). Catalysed by acetyl-CoA synthetase: SS1G_05351.
  Acetyl-CoA => Acetoacetyl-CoA. 2 Acetyl-CoA <=> CoA + Acetoacetyl-CoA (R00238, EC 2.3.1.9). Catalysed by acetyl-CoA C-acetyltransferase: SS1G_02923, SS1G_12152.
  Acetyl-CoA => (R)-2-Hydroxybutane-1,2,4-tricarboxylate. Acetyl-CoA + H2O + 2-Oxoglutarate <=> (R)-2-Hydroxybutane-1,2,4-tricarboxylate + CoA (R00271, EC 2.3.3.14). Catalysed by homocitrate synthase: SS1G_14306.
  Acetyl-CoA => (S)-Malate. (S)-Malate + CoA <=> Acetyl-CoA + H2O + Glyoxylate (R00472, EC 2.3.3.9). Catalysed by malate synthase: SS1G_05583.
  (S)-Malate <=> Pyruvate. (S)-Malate + NAD+ <=> Pyruvate + CO2 + NADH + H+ (R00214, EC 1.1.1.38). Catalysed by malate dehydrogenase (oxaloacetate-decarboxylating): SS1G_12079.
  Pyruvate => Oxaloacetate. ATP + Pyruvate + HCO3- <=> ADP + Orthophosphate + Oxaloacetate (R00344, EC 6.4.1.1). Catalysed by pyruvate carboxylase: SS1G_12839.
  Acetyl-CoA => Malonyl-CoA. ATP + Acetyl-CoA + HCO3- <=> ADP + Orthophosphate + Malonyl-CoA (R00742, EC 6.4.1.2). Catalysed by acetyl-CoA carboxylase / biotin carboxylase 1: SS1G_06348.
  Acetyl-CoA => alpha-Isopropylmalate. alpha-Isopropylmalate + CoA <=> Acetyl-CoA + 3-Methyl-2-oxobutanoic acid + H2O (R01213, EC 2.3.3.13). Catalysed by 2-isopropylmalate synthase: SS1G_14205.
  (R)-Lactate => Pyruvate. (R)-Lactate + 2 Ferricytochrome c <=> Pyruvate + 2 Ferrocytochrome c + 2 H+ (R00197, EC 1.1.2.4). Catalysed by D-lactate dehydrogenase (cytochrome): SS1G_07466, SS1G_12308, SS1G_13158.
  Pyruvate => (R)-Lactate. Pyruvate + (R)-2-Hydroxyglutarate <=> (R)-Lactate + 2-Oxoglutarate (R11593, EC 1.1.99.40). Catalysed by (R)-2-hydroxyglutarate---pyruvate transhydrogenase: SS1G_07702.
  Oxaloacetate <=> Phosphoenolpyruvate. ATP + Oxaloacetate <=> ADP + Phosphoenolpyruvate + CO2 (R00341, EC 4.1.1.49). Catalysed by phosphoenolpyruvate carboxykinase (ATP): SS1G_02281.
  Phosphoenolpyruvate => Pyruvate. Nucleoside triphosphate + Pyruvate <=> NDP + Phosphoenolpyruvate (R02320, EC 2.7.1.40). Catalysed by pyruvate kinase: SS1G_04568.
  (S)-Malate <=> Fumarate. (S)-Malate <=> Fumarate + H2O (R01082, EC 4.2.1.2). Catalysed by fumarate hydratase, class II: SS1G_05243.
  (S)-Lactate => Pyruvate. (S)-Lactate + 2 Ferricytochrome c <=> Pyruvate + 2 Ferrocytochrome c + 2 H+ (R00196, EC 1.1.2.3). Catalysed by L-lactate dehydrogenase (cytochrome): SS1G_00686, SS1G_04765, SS1G_13096.
  (S)-Lactate => Acetate. (S)-Lactate + Oxygen <=> Acetate + CO2 + H2O (R00319, EC 1.13.12.4). Catalysed by lactate 2-monooxygenase: SS1G_04795.
  Ethanol <=> Acetaldehyde. Ethanol + NADP+ <=> Acetaldehyde + NADPH + H+ (R00746, EC 1.1.1.2). Catalysed by alcohol dehydrogenase (NADP+): SS1G_00401, SS1G_00884, SS1G_06748, SS1G_07135, SS1G_09135, SS1G_10565.
  Acetaldehyde <=> Acetate. Acetaldehyde + NAD+ + H2O <=> Acetate + NADH + H+ (R00710, EC 1.2.1.3). Catalysed by aldehyde dehydrogenase (NAD+): SS1G_00782.
  Ethanol <=> Acetaldehyde. Ethanol + NAD+ <=> Acetaldehyde + NADH + H+ (R00754, EC 1.1.1.1). Catalysed by S-(hydroxymethyl)glutathione dehydrogenase / alcohol dehydrogenase: SS1G_10135; alcohol dehydrogenase, propanol-preferring: SS1G_04794, SS1G_13409.
  (R)-S-Lactoylglutathione => (R)-Lactate. (R)-S-Lactoylglutathione + H2O <=> Glutathione + (R)-Lactate (R01736, EC 3.1.2.6). Catalysed by hydroxyacylglutathione hydrolase: SS1G_00290.
  (R)-S-Lactoylglutathione <=> Methylglyoxal. (R)-S-Lactoylglutathione <=> Glutathione + Methylglyoxal (R02530, EC 4.4.1.5). Catalysed by lactoylglutathione lyase: SS1G_09515.

This pathway is Pyruvate metabolism - Sclerotinia sclerotiorum.
KEGG pathway ssl00620
Class: Metabolism > Carbohydrate metabolism

Modules complete in this genome
  Pyruvate oxidation, pyruvate => acetyl-CoA (M00307)
